Organism: Paralcaligenes ureilyticus. Proteins placed by automatic annotation (unreviewed entries).

Member: glycerol-3-phosphate dehydrogenase [NAD(P)(+)] (EC 1.1.1.94); glycerol-3-phosphate dehydrogenase (NAD(+)) (EC 1.1.1.8). Genes: gpsA (EDC26_101468, A0A4R3MFY1)
  sn-glycerol 3-phosphate + NAD(+) = dihydroxyacetone phosphate + NADH + H(+) [RHEA:11092]
  sn-glycerol 3-phosphate + NADP(+) = dihydroxyacetone phosphate + NADPH + H(+) [RHEA:11096]

Pathway: glycerophospholipid metabolism (membrane lipid metabolism) in Paralcaligenes ureilyticus.
